Peptidoglycan biosynthesis in Caproiciproducens galactitolivorans

Class: Cell wall biogenesis. Proteins placed by automatic annotation (unreviewed entries).

Member: D-alanine--D-alanine ligase (EC 6.3.2.4). Genes: ddlA (CAGA_20620, A0A4Z0Y8H9)
  2 D-alanine + ATP = D-alanyl-D-alanine + ADP + phosphate + H(+) [RHEA:11224]
Member: UDP-N-acetylmuramate dehydrogenase (EC 1.3.1.98). Genes: murB (CAGA_02260, A0A4Z0YMC7)
  UDP-N-acetyl-alpha-D-muramate + NADP(+) = UDP-N-acetyl-3-O-(1-carboxyvinyl)-alpha-D-glucosamine + NADPH + H(+) [RHEA:12248]
Member: glutamate racemase (EC 5.1.1.3). Genes: racE (CAGA_20610, A0A4Z0XWU6)
  L-glutamate = D-glutamate [RHEA:12813]
Member: UDP-N-acetylmuramoyl-L-alanine--D-glutamate ligase (EC 6.3.2.9). Genes: murD (CAGA_15560, A0A4Z0YBK4)
  UDP-N-acetyl-alpha-D-muramoyl-L-alanine + D-glutamate + ATP = UDP-N-acetyl-alpha-D-muramoyl-L-alanyl-D-glutamate + ADP + phosphate + H(+) [RHEA:16429]
Member: UDP-N-acetylglucosamine 1-carboxyvinyltransferase (EC 2.5.1.7). Genes: murAB (CAGA_17800, A0A4Z0XX27), murAA (CAGA_20930, A0A4Z0Y847)
  phosphoenolpyruvate + UDP-N-acetyl-alpha-D-glucosamine = UDP-N-acetyl-3-O-(1-carboxyvinyl)-alpha-D-glucosamine + phosphate [RHEA:18681]
Member: UDP-N-acetylmuramate--L-alanine ligase (EC 6.3.2.8). Genes: murC (CAGA_08940, A0A4Z0YLF7)
  UDP-N-acetyl-alpha-D-muramate + L-alanine + ATP = UDP-N-acetyl-alpha-D-muramoyl-L-alanine + ADP + phosphate + H(+) [RHEA:23372]
Member: peptidoglycan glycosyltransferase (EC 2.4.99.28). Genes: pbpF (CAGA_04290, A0A4Z0Y261)
  [GlcNAc-(1->4)-Mur2Ac(oyl-L-Ala-gamma-D-Glu-L-Lys-D-Ala-D-Ala)](n)-di-trans,octa-cis-undecaprenyl diphosphate + beta-D-GlcNAc-(1->4)-Mur2Ac(oyl-L-Ala-gamma-D-Glu-L-Lys-D-Ala-D-Ala)-di-trans,octa-cis-undecaprenyl diphosphate = [GlcNAc-(1->4)-Mur2Ac(oyl-L-Ala-gamma-D-Glu-L-Lys-D-Ala-D-Ala)](n+1)-di-trans,octa-cis-undecaprenyl diphosphate + di-trans,octa-cis-undecaprenyl diphosphate + H(+) [RHEA:23708]
Member: UDP-N-acetylmuramoyl-tripeptide--D-alanyl-D-alanine ligase (EC 6.3.2.10). Genes: murF (CAGA_02090, A0A4Z0YEI1)
  D-alanyl-D-alanine + UDP-N-acetyl-alpha-D-muramoyl-L-alanyl-gamma-D-glutamyl-meso-2,6-diaminopimelate + ATP = UDP-N-acetyl-alpha-D-muramoyl-L-alanyl-gamma-D-glutamyl-meso-2,6-diaminopimeloyl-D-alanyl-D-alanine + ADP + phosphate + H(+) [RHEA:28374]
Member: phospho-N-acetylmuramoyl-pentapeptide-transferase (EC 2.7.8.13). Genes: mraY (CAGA_20960, A0A4Z0Y730)
  UDP-N-acetyl-alpha-D-muramoyl-L-alanyl-gamma-D-glutamyl-meso-2,6-diaminopimeloyl-D-alanyl-D-alanine + di-trans,octa-cis-undecaprenyl phosphate = di-trans,octa-cis-undecaprenyl diphospho-N-acetyl-alpha-D-muramoyl-L-alanyl-D-glutamyl-meso-2,6-diaminopimeloyl-D-alanyl-D-alanine + UMP [RHEA:28386]
Member: undecaprenyldiphospho-muramoylpentapeptide beta-N-acetylglucosaminyltransferase (EC 2.4.1.227). Genes: murG (CAGA_20940, A0A4Z0YCZ5)
  di-trans,octa-cis-undecaprenyl diphospho-N-acetyl-alpha-D-muramoyl-L-alanyl-D-glutamyl-meso-2,6-diaminopimeloyl-D-alanyl-D-alanine + UDP-N-acetyl-alpha-D-glucosamine = di-trans,octa-cis-undecaprenyl diphospho-[N-acetyl-alpha-D-glucosaminyl-(1->4)]-N-acetyl-alpha-D-muramoyl-L-alanyl-D-glutamyl-meso-2,6-diaminopimeloyl-D-alanyl-D-alanine + UDP + H(+) [RHEA:31227]
Other members. Genes: dacA (CAGA_20710, A0A4Z0XWV3), dacB (CAGA_14840, A0A4Z0Y165), murE (CAGA_02080, A0A4Z0Y264), dacF (CAGA_14980, A0A4Z0YBH6)
